Organism: Arabidopsis thaliana
Source: MapMan bin assignment (MapMan store resource 532)

Genes assigned to this bin (2):
- OTS2 (Cysteine proteinases superfamily protein)
- ULP1D (UB-like protease 1D)

MapMan bin: Protein homeostasis > ubiquitin-proteasome system > ubiquitin-fold protein deconjugation > SUMO deconjugation > protease (OTS)
Identifier: 19.2.3.2.3
Parent bin: Protein homeostasis > ubiquitin-proteasome system > ubiquitin-fold protein deconjugation > SUMO deconjugation
